A KEGG organism pathway
Organism: Hydrogenophaga crassostreae (Prokaryotes > Bacteria > Betaproteobacteria > Hydrogenophaga)
Genes are placed on KEGG's reference pathway by orthology. The organism may not use every step.
Only part of this genome's gene assignments is listed here.

Genes:
- ligA (LPB072_12645): DNA ligase (NAD(+)) LigA [K01972; EC 6.5.1.2]
- LPB072_14405: DNA polymerase I [K02335; EC 2.7.7.7]
- LPB072_14470: DNA helicase II [K03657; EC 5.6.2.4]
- LPB072_15200: DNA helicase II [K03657; EC 5.6.2.4]
- LPB072_10405: transcription-repair coupling factor [K03723; EC 5.6.2.4]
- LPB072_04090: ATP-dependent DNA helicase [K10844; EC 5.6.2.3]

The pathway described above: Nucleotide excision repair - Hydrogenophaga crassostreae
KEGG pathway hyl03420
Class: Genetic Information Processing > Replication and repair
